L-arginine biosynthesis in Cryobacterium arcticum

Class: Amino-acid biosynthesis. Proteins placed by automatic annotation (unreviewed entries).

Sub-pathway: N(2)-acetyl-L-ornithine from L-glutamate
Step 1 of 4: amino-acid N-acetyltransferase (EC 2.3.1.1); glutamate N-acetyltransferase (EC 2.3.1.35). Genes: argJ (PA27867_1179, A0A1B1BHQ0), argJ (CTB96_07495, A0A317ZYB7)
  L-glutamate + acetyl-CoA = N-acetyl-L-glutamate + CoA + H(+) [RHEA:24292]
  N(2)-acetyl-L-ornithine + L-glutamate = N-acetyl-L-glutamate + L-ornithine [RHEA:15349]
Step 2 of 4: acetylglutamate kinase (EC 2.7.2.8). Genes: argB (PA27867_1180, A0A1B1BI52), argB (CTB96_07500, A0A317ZUF5)
  N-acetyl-L-glutamate + ATP = N-acetyl-L-glutamyl 5-phosphate + ADP [RHEA:14629]
Step 3 of 4: N-acetyl-gamma-glutamyl-phosphate reductase (EC 1.2.1.38). Genes: argC (PA27867_1178, A0A1B1BHZ6), argC (CTB96_07490, A0A317ZWI1)
  N-acetyl-L-glutamate 5-semialdehyde + phosphate + NADP(+) = N-acetyl-L-glutamyl 5-phosphate + NADPH + H(+) [RHEA:21588]

Sub-pathway: carbamoyl phosphate from bicarbonate
Step 1 of 1: carbamoyl-phosphate synthase (glutamine-hydrolyzing) (EC 6.3.5.5). Genes: carA (PA27867_1848, A0A1B1BJV8), carA (CTB96_13430, A0A317ZUL5)
  hydrogencarbonate + L-glutamine + 2 ATP + H2O = carbamoyl phosphate + L-glutamate + 2 ADP + phosphate + 2 H(+) [RHEA:18633]
  L-glutamine + H2O = L-glutamate + NH4(+) [RHEA:15889]
Step 1 of 1: carbamoyl-phosphate synthase (glutamine-hydrolyzing) (EC 6.3.5.5); carbamoyl-phosphate synthase (ammonia) (EC 6.3.4.16). Genes: carB (PA27867_1847, A0A1B1BJP0), carB (CTB96_13425, A0A317ZRF7)
  hydrogencarbonate + L-glutamine + 2 ATP + H2O = carbamoyl phosphate + L-glutamate + 2 ADP + phosphate + 2 H(+) [RHEA:18633]
  hydrogencarbonate + NH4(+) + 2 ATP = carbamoyl phosphate + 2 ADP + phosphate + 2 H(+) [RHEA:18029]

Sub-pathway: L-arginine from L-ornithine and carbamoyl phosphate
Step 2 of 3: argininosuccinate synthase (EC 6.3.4.5). Genes: argG (PA27867_1183, A0A1B1BHT7), argG (CTB96_08020, A0A317ZXZ4), argG (CTB96_07515, A0A317ZYD1)
  L-citrulline + L-aspartate + ATP = 2-(N(omega)-L-arginino)succinate + AMP + diphosphate + H(+) [RHEA:10932]
Step 3 of 3: argininosuccinate lyase (EC 4.3.2.1). Genes: argH (PA27867_1184, A0A1B1BHX2), argH (CTB96_07520, A0A317ZUM7)
  2-(N(omega)-L-arginino)succinate = fumarate + L-arginine [RHEA:24020]
